Pathway: Phosphotransferase system (PTS) - Ruminococcus gauvreauii
KEGG pathway rgv02060
Organism: Ruminococcus gauvreauii (Prokaryotes > Bacteria > Clostridia > Ruminococcus)
Genes are placed on KEGG's reference pathway by orthology. The organism may not use every step.
Class: Environmental Information Processing > Membrane transport

The phosphoenolpyruvate (PEP)-dependent phosphotransferase system (PTS) is a major mechanism used by bacteria for uptake of carbohydrates, particularly hexoses, hexitols, and disaccharides, where the source of energy is from PEP. The PTS consists of two general components, enzyme I (EI) and histidine phosphocarrier protein (HPr), and of membrane-bound sugar specific permeases (enzymes II). Each enzyme II (EII) complex consists of one or two hydrophobic integral membrane domains (domains C and D) and two hydrophilic domains (domains A and B). EII complexes may exist as distinct proteins or as a single multidomain protein. The PTS catalyzes the uptake of carbohydrates and their conversion into their respective phosphoesters during transport. There are four successive phosphoryl transfers in the PTS. Initial autophosphorylation of EI, using PEP as a substrate, is followed by transfer of the phosphoryl group from EI to HPr. EIIA catalyzes the self-phosphoryl transfer from HPr after which the phosphoryl group is transferred to histidine or cysteine residues of EIIB. The sugar is transported through the membrane-bound EIIC and is phosphorylated by the appropriate sugar-specific EIIB.

Interactions and regulation (reference wiring, genes placed by orthology):
* ptsP activates NQ502_04255 [ptsH] group (NQ502_04255 [ptsH], NQ502_08145 [ptsH], NQ502_13480 [ptsH], NQ502_15735 [ptsH]) by phosphorylation.
* NQ502_04255 [ptsH] group activates NQ502_08135 [scrA] by phosphorylation.
* NQ502_08135 [scrA] is linked to Sucrose 6-phosphate (relation type not given).
* pfkB is linked to beta-D-Fructose 1,6-bisphosphate (relation type not given).
* Sucrose is linked to NQ502_08135 [scrA] (relation type not given).

Genes:
* ptsP (NQ502_08150): phosphoenolpyruvate--protein phosphotransferase [K08483; EC 2.7.3.9]
* ptsP (NQ502_15730): phosphoenolpyruvate--protein phosphotransferase [K08483; EC 2.7.3.9]
* NQ502_04255: HPr family phosphocarrier protein [K02784]
* NQ502_08145: HPr family phosphocarrier protein [K02784]
* NQ502_13480: HPr family phosphocarrier protein [K02784]
* NQ502_15735: HPr family phosphocarrier protein [K02784]
* NQ502_08135: glucose PTS transporter subunit IIA [K02810; EC 2.7.1.211]
* pfkB (NQ502_02415): 1-phosphofructokinase [K00882; EC 2.7.1.56]
* pfkB (NQ502_12695): 1-phosphofructokinase [K00882; EC 2.7.1.56]
